Organism: Malus domestica
Source: MapMan bin assignment (PLAZA 5.0)

Genes assigned to this bin (1):
- MD13G1173600

MapMan bin: Coenzyme metabolism > chlorophyll metabolism > chlorophyll biosynthesis > divinyl chlorophyllide-a 8-vinyl-reductase (DVR)
Identifier: 7.13.1.7
Parent bin: Coenzyme metabolism > chlorophyll metabolism > chlorophyll biosynthesis
